EMBL GEMs Piscirickettsia litoralis Y2: Lysine metabolism
Organism: Piscirickettsia litoralis Y2
16 reactions and 6 genes.
The model file names no subsystems; reactions are grouped by the subsystem or pathway that their identifiers have in BiGG, VMH, KEGG or MetaCyc, so a group may be only a fragment of its pathway.

1. Lysine oxygenase, EC 1.13.12.2
   L-Lysine + O2 -> CO2 + H+ + H2O + 5-Aminopentanamide  (cytosol)

2. APENTAMAH, EC 3.5.1.30
   H2O + 5-Aminopentanamide -> 5-Aminopentanoate + Ammonia  (cytosol)

3. 5-aminopentanoate:2-oxoglutarate aminotransferase, EC 2.6.1.48
   2-Oxoglutarate + 5-Aminopentanoate <-> L-Glutamate + 5-Oxopentanoate  (cytosol)

4. 2 aminoadipate transaminase, EC 2.6.1.39
   L-Glutamate + 2 Oxoadipate <-> 2-Oxoglutarate + L 2 Aminoadipate  (cytosol)

5. D Lysine2 oxoglutarate aminotransferase
   2-Oxoglutarate + D-Lysine <-> D-Glutamate + 6-Amino-2-oxohexanoate  (cytosol)

6. PPD2CSPp spontaneous cyclization reaction
   6-Amino-2-oxohexanoate <-> H2O + Delta1-Piperideine-2-carboxylate  (cytosol)

7. L PipecolateNADP 2 oxidoreductase, EC 1.5.1.21
   H+ + NADPH + Delta1-Piperideine-2-carboxylate -> NADP+ + L-Pipecolate  (cytosol)

8. L Pipecolateoxygen 1 6 oxidoreductase, EC 1.5.3.7
   O2 + L-Pipecolate -> H+ + Hydrogen peroxide + 2,3,4,5-Tetrahydropyridine-2-carboxylate  (cytosol)

9. AAPSAS, EC 1.2.1.31, 1.4.1.18
   H+ + H2O + 2,3,4,5-Tetrahydropyridine-2-carboxylate <-> L 2 Aminoadipate 6 semialdehyde  (cytosol)

10. L-aminoadipate-semialdehyde dehydrogenase (NADH), EC 1.2.1.31
   H2O + NAD+ + L 2 Aminoadipate 6 semialdehyde -> 2 H+ + NADH + L 2 Aminoadipate  (cytosol)

11. Glutarate-semialdehyde:NAD+ oxidoreductase, EC 1.2.1.20
   H2O + NAD+ + 5-Oxopentanoate -> 2 H+ + NADH + Glutarate  (cytosol)
   Genes: WP_069311742.1 or WP_069311838.1 or WP_069313583.1

12. Glutaryl-CoA synthetase, EC 6.2.1.6
   ATP + CoA + Glutarate -> ADP + Phosphate + Glutaryl-CoA  (cytosol)
   Genes: WP_069312478.1

13. Glutaryl-CoA dehydrogenase (citosol), EC 1.3.99.7
   FAD + H+ + Glutaryl-CoA -> Crotonoyl-CoA + CO2 + FADH2  (cytosol)

14. Lysine racemase, EC 5.1.1.9
   L-Lysine <-> D-Lysine  (cytosol)

15. 2 Oxoadipatelipoamde 2 oxidoreductase decarboxylating and acceptor succinylating, EC 1.2.4.2
   H+ + 2 Oxoadipate + Lipoamide -> CO2 + S-Glutaryldihydrolipoamide  (cytosol)
   Genes: WP_069312480.1

16. Glutaryl CoAdihydrolipoamide S succinyltransferase, EC 2.3.1.61
   CoA + S-Glutaryldihydrolipoamide -> Dihydrolipoamide + Glutaryl-CoA  (cytosol)
   Genes: WP_069312481.1